Organism: Texcoconibacillus texcoconensis. Proteins placed by automatic annotation (unreviewed entries).

Sub-pathway: dimethylallyl diphosphate from (2E)-4-hydroxy-3-methylbutenyl diphosphate
Step 1 of 1: 4-hydroxy-3-methylbut-2-enyl diphosphate reductase (EC 1.17.7.4). Genes: ispH (HNQ41_002108, A0A840QRF8)
  isopentenyl diphosphate + 2 oxidized [2Fe-2S]-[ferredoxin] + H2O = (2E)-4-hydroxy-3-methylbut-2-enyl diphosphate + 2 reduced [2Fe-2S]-[ferredoxin] + 2 H(+) [RHEA:24488]
  dimethylallyl diphosphate + 2 oxidized [2Fe-2S]-[ferredoxin] + H2O = (2E)-4-hydroxy-3-methylbut-2-enyl diphosphate + 2 reduced [2Fe-2S]-[ferredoxin] + 2 H(+) [RHEA:24825]

Pathway: dimethylallyl diphosphate biosynthesis (isoprenoid biosynthesis) in Texcoconibacillus texcoconensis.
